One subsystem of AGORA2 Clostridioides difficile ERR2221219, a genome-scale metabolic model of Clostridioides difficile ERR2221219, version 2.01: 15 reactions and 12 genes.

1. (S)-3-Hydroxybutanoyl-coa[c] 3-epimerase, EC 5.1.2.3
   (S)-3-hydroxybutanoyl-CoA(4-) <=> (R)-3-hydroxybutanoyl-CoA(4-)  (cytosol)

2. 4-Hydroxybutanoate:NAD+ oxidoreductase, EC 1.1.1.61
   4-Hydroxybutanoate + NAD+ <=> H+ + NADH + Succinic semialdehyde  (cytosol)
   Genes: ERR2221219.contigs.RAST.CDS.816

3. succinate-semialdehyde dehydrogenase (NAD), reversible, EC 1.2.1.16, 1.2.1.24
   H2O + NAD+ + Succinic semialdehyde <=> 2 H+ + NADH + Succinate  (cytosol)

4. succinate-semialdehyde dehydrogenase (NADP), reversible, EC 1.2.1.16
   H2O + NADP+ + Succinic semialdehyde <=> 2 H+ + NADPH + Succinate  (cytosol)

5. acetyl-CoA: 4-hydroxybutanoate CoA transferase, EC 2.8.3.-
   4-Hydroxybutanoate + Acetyl-CoA <=> 4-Hydroxybutyryl-CoA + Acetate  (cytosol)
   Genes: ERR2221219.contigs.RAST.CDS.818

6. 3-hydroxybutyryl-CoA dehydratase, EC 4.2.1.55
   4-Hydroxybutyryl-CoA <=> 3-Butenoyl-CoA + H2O  (cytosol)
   Genes: ERR2221219.contigs.RAST.CDS.819

7. Vinylacetyl-CoA delta3-delta2-isomerase, EC 5.3.3.3
   3-Butenoyl-CoA <=> crotonoyl-CoA(4-)  (cytosol)
   Genes: ERR2221219.contigs.RAST.CDS.819

8. acyl-CoA dehydrogenase (butanoyl-CoA)
   crotonoyl-CoA(4-) + H+ + NADH => Butanoyl-CoA + NAD+  (cytosol)
   Genes: ERR2221219.contigs.RAST.CDS.2736 or ERR2221219.contigs.RAST.CDS.1410

9. butyrate---acetoacetate CoA-transferase, EC 2.8.3.9
   Acetoacetate + Butanoyl-CoA <=> Acetoacetyl-CoA + Butyrate  (cytosol)
   Genes: ERR2221219.contigs.RAST.CDS.2741 or ERR2221219.contigs.RAST.CDS.2742

10. Butyrate kinase, reversible, EC 2.7.2.7
   ATP + Butyrate <=> ADP + Butanoyl phosphate  (cytosol)
   Genes: ERR2221219.contigs.RAST.CDS.282 or ERR2221219.contigs.RAST.CDS.98

11. Phosphate butyryltransferase (EC 2.3.1.19)
   Butanoyl-CoA + phosphate <=> Butanoyl phosphate + CoA  (cytosol)
   Genes: ERR2221219.contigs.RAST.CDS.1172 or ERR2221219.contigs.RAST.CDS.97

12. Conversion of crotonoyl-CoA to butyryl-CoA by Bcd-Etf complex
   crotonoyl-CoA(4-) + Oxidized ferredoxin + 2 H+ + 2 NADH <=> Butanoyl-CoA + Reduced ferredoxin + 2 NAD+  (cytosol)

13. Ferredoxin:NAD oxidoreductase, generating a proton motive force, EC 1.18.1.3
   Reduced ferredoxin [cytosol] + NAD+ [cytosol] <=> Oxidized ferredoxin [cytosol] + H+ [extracellular space] + NADH [cytosol]

14. R R butanediol dehydrogenase, EC 1.1.1.4
   R R 2 3 Butanediol + NAD+ <=> (R)-Acetoin + H+ + NADH  (cytosol)
   Genes: ERR2221219.contigs.RAST.CDS.2229

15. (S,S)-Butane-2,3-diol:NAD+ oxidoreductase, EC 1.1.1.76
   (S,S)-2,3-Butanediol + NAD+ <=> (S)-Acetoin + H+ + NADH  (cytosol)
   Genes: ERR2221219.contigs.RAST.CDS.2229

Subsystem: Butanoate metabolism